Organism: Sinomicrobium kalidii HD2P242, genome GCF_021183825.1 (Bacteroidota); 14 of 15 orthologous groups of one pathway present.

- AccA, Acetyl-CoA carboxylase alpha subunit (COG0825; EC 6.4.1.2): LS482_RS15385 (WP_233028398.1, 317 aa)
- AccB, Biotin carboxyl carrier protein (COG0511): LS482_RS10370 (WP_233031719.1, 166 aa)
- AccD, Acetyl-CoA carboxylase beta subunit (COG0777; EC 6.4.1.2): LS482_RS03105 (WP_233030292.1, 285 aa)
- FabD, Malonyl CoA-acyl carrier protein transacylase (COG0331; EC 2.3.1.39): LS482_RS14225 (WP_233028181.1, 291 aa)
- FabH, 3-oxoacyl-[acyl-carrier-protein] synthase III (COG0332; EC 2.3.1.41;EC 2.3.1.180): LS482_RS10365 (WP_233031718.1, 332 aa), LS482_RS12630 (WP_233027882.1, 352 aa), LS482_RS15160 (WP_233028359.1, 336 aa), LS482_RS19215 (WP_233029137.1, 377 aa)
- FabG, 3-oxoacyl-[acyl-carrier-protein] reductase (COG1028; EC 1.1.1.100): LS482_RS01715 (WP_233030015.1, 260 aa), LS482_RS01740 (WP_233030020.1, 251 aa), LS482_RS02275 (WP_233030132.1, 292 aa), LS482_RS05260 (WP_233030702.1, 245 aa), LS482_RS06360 (WP_233030915.1, 251 aa), LS482_RS06645 (WP_233030968.1, 256 aa), LS482_RS08240 (WP_233031301.1, 248 aa), LS482_RS10055 (WP_233031652.1, 702 aa), LS482_RS11240 (WP_233027629.1, 200 aa), LS482_RS12510 (WP_233027859.1, 244 aa), LS482_RS16435 (WP_233028601.1, 261 aa), LS482_RS16875 (WP_233028686.1, 248 aa), LS482_RS17460 (WP_233031851.1, 253 aa), LS482_RS17475 (WP_233028800.1, 241 aa), LS482_RS18850 (WP_233029066.1, 255 aa), LS482_RS19240 (WP_233031859.1, 244 aa)
- FabA, 3-hydroxymyristoyl/3-hydroxydecanoyl-[acyl carrier protein] dehydratase (COG0764; EC 4.2.1.59): LS482_RS16905 (WP_233028692.1, 469 aa), LS482_RS19130 (WP_233029120.1, 121 aa)
- FabI, Enoyl-[acyl-carrier-protein] reductase (COG0623; EC 1.3.1.9): LS482_RS18375 (WP_233028974.1, 269 aa)
- FabB, 3-oxoacyl-[acyl-carrier-protein] synthase (COG0304; EC 2.3.1.41): LS482_RS07020 (WP_233031043.1, 416 aa), LS482_RS07585 (WP_233031173.1, 386 aa), LS482_RS19155 (WP_233029125.1, 354 aa), LS482_RS19160 (WP_233029126.1, 401 aa), LS482_RS19175 (WP_233029129.1, 386 aa), LS482_RS19235 (WP_233029142.1, 406 aa)
- PaaJ, Acetyl-CoA acetyltransferase (COG0183; EC 2.3.1.9): LS482_RS00405 (WP_233029761.1, 391 aa), LS482_RS21130 (WP_233029584.1, 393 aa)
- FadB, 3-hydroxyacyl-CoA dehydrogenase (COG1250; EC 1.1.1.35): LS482_RS21120 (WP_233029582.1, 801 aa), LS482_RS21395 (WP_233029635.1, 298 aa)
- CaiD, Enoyl-CoA hydratase/carnithine racemase (COG1024; EC 4.2.1.17;EC 4.2.1.149): LS482_RS10340 (WP_233031713.1, 261 aa), LS482_RS10475 (WP_233031740.1, 255 aa), LS482_RS21120 (WP_233029582.1, 801 aa)
- CaiA, Acyl-CoA dehydrogenase (COG1960; EC 1.3.99.-): LS482_RS04210 (WP_233031794.1, 379 aa), LS482_RS06495 (WP_233030942.1, 380 aa), LS482_RS10945 (WP_233027572.1, 392 aa), LS482_RS11370 (WP_233027655.1, 755 aa), LS482_RS21135 (WP_233029585.1, 602 aa)
- AcpP, Acyl carrier protein (COG0236): LS482_RS06820 (WP_233031001.1, 80 aa), LS482_RS07025 (WP_072316774.1, 77 aa), LS482_RS19165 (WP_233029127.1, 85 aa), LS482_RS19230 (WP_233029140.1, 80 aa)
Not found in this genome: AccC (COG0439)

Pathway or system: Fatty acids biosynthesis.
